Toluene degradation - Mycobacterium haemophilum
KEGG pathway mhad00623
Organism: Mycobacterium haemophilum (Prokaryotes > Bacteria > Actinomycetota > Mycobacterium)
Projected from a reference pathway through KEGG orthologs, so not all of it need apply to this organism.
Class: Metabolism > Xenobiotics biodegradation and metabolism

[Reactions]
* 3-Chloro-2-methyldienelactone => 3-Chloro-2-methylmaleylacetate. 3-Chloro-2-methyldienelactone + H2O <=> 3-Chloro-2-methylmaleylacetate (R09220, EC 3.1.1.45). Catalysed by carboxymethylenebutenolidase: B586_10845.
* 2-Chloro-5-methyl-cis-dienelactone => 2-Chloro-5-methylmaleylacetate. 2-Chloro-5-methyl-cis-dienelactone + H2O <=> 2-Chloro-5-methylmaleylacetate (R09222, EC 3.1.1.45). Catalysed by carboxymethylenebutenolidase: B586_10845.

[Compounds on the reference map, across all species]
Succinyl-CoA; 4-Hydroxybenzoate; Benzoate; 3,4-Dihydroxybenzoate; Benzaldehyde; Benzoyl-CoA; Benzyl alcohol; 3-Hydroxybenzoate; 4-Hydroxybenzaldehyde; Toluene; 3-Cresol; 4-Cresol; o-Cresol; 4-Sulfobenzoate; 2,3-Dihydroxytoluene; 3-Hydroxybenzaldehyde; 3-Hydroxybenzyl alcohol; 3-Methyl-cis,cis-hexadienedioate; 3-Methylmuconolactone; 4-Methylmuconolactone; Toluene-cis-dihydrodiol; Toluene-4-sulfonate; 4-Sulfobenzyl alcohol; 4-Sulfobenzaldehyde; 4-Methylcatechol; Benzylsuccinate; Benzylsuccinyl-CoA; E-Phenylitaconyl-CoA; (2S)-[(R)-Hydroxy(phenyl)methyl]succinyl-CoA; (S)-2-Benzoylsuccinyl-CoA; 2,4-Dimethylphenol; 2,4-Dichlorotoluene; 4,6-Dichloro-3-methyl-cis-1,2-dihydroxycyclohexa-3,5-diene; 4,6-Dichloro-3-methylcatechol; 3,5-Dichloro-2-methylmuconate; 2-Chloro-5-methyl-cis-dienelactone; 2-Chloro-5-methylmaleylacetate; 5-Methylmaleylacetate; 2-Methyl-3-oxoadipate; 3,5-Dichloro-2-methylmuconolactone; 3-Chloro-2-methyldienelactone; 3-Chloro-2-methylmaleylacetate; 4-Methyl-3-oxoadipate-enol-lactone; 4-Methyl-3-oxoadipate; 4-Hydroxy-3-methylbenzaldehyde; 4-Hydroxy-3-methylbenzoate; 4-Hydroxyisophthalate

[Related pathways]
* Benzoate degradation; Xylene degradation
